Pathway: Basal transcription factors - Paenibacillus marchantiae
KEGG pathway pmah03022
Organism: Paenibacillus marchantiae (Prokaryotes > Bacteria > Bacilli > Paenibacillus)
The steps and any description are KEGG's general ones. This genome's genes are matched to them by orthology.
Class: Genetic Information Processing > Transcription

[Genes]
* PTQ21_26665: DEAD/DEAH box helicase [K10843; EC 5.6.2.4]
* PTQ21_03325: helicase C-terminal domain-containing protein [K10844; EC 5.6.2.3]
